Organism: Mycobacterium parmense. Proteins placed by automatic annotation (unreviewed entries).

Sub-pathway: AMP from ADP
Step 1 of 1: adenylate kinase (EC 2.7.4.3). Genes: adk (MPRM_30600, A0A7I7YVT3)
  AMP + ATP = 2 ADP [RHEA:12973]

Sub-pathway: AMP from adenine
Step 1 of 1: adenine phosphoribosyltransferase (EC 2.4.2.7). Genes: apt (MPRM_20370, A0A7I7YSB0)
  AMP + diphosphate = 5-phospho-alpha-D-ribose 1-diphosphate + adenine [RHEA:16609]

Pathway: AMP biosynthesis via salvage pathway (purine metabolism) in Mycobacterium parmense.
